Organism: Rhodovulum sulfidophilum DSM 1374, genome GCF_001633165.1 (Alphaproteobacteria); 9 of 12 orthologous groups of one pathway present.

- AtpA, FoF1-type ATP synthase, alpha subunit (COG0056; EC 7.1.2.2): A6W98_RS08060 (WP_042460065.1, 512 aa)
- AtpD, FoF1-type ATP synthase, beta subunit (COG0055; EC 7.1.2.2): A6W98_RS08070 (WP_042460068.1, 474 aa)
- AtpG, FoF1-type ATP synthase, gamma subunit (COG0224; EC 7.1.2.2): A6W98_RS08065 (WP_042460066.1, 289 aa)
- AtpH, FoF1-type ATP synthase, delta subunit (COG0712; EC 7.1.2.2): A6W98_RS08055 (WP_042460062.1, 186 aa)
- AtpC, FoF1-type ATP synthase, epsilon subunit (COG0355; EC 7.1.2.2): A6W98_RS08075 (WP_042460070.1, 136 aa)
- AtpB, FoF1-type ATP synthase, membrane subunit a (COG0356; EC 7.1.2.2): A6W98_RS00580 (WP_042456524.1, 250 aa)
- AtpF, FoF1-type ATP synthase, membrane subunit b or b' (COG0711; EC 7.1.2.2): A6W98_RS00565 (WP_042456515.1, 186 aa), A6W98_RS00570 (WP_042456518.1, 179 aa)
- AtpE, FoF1-type ATP synthase, membrane subunit c/Archaeal/vacuolar-type H+-ATPase, subunit K (COG0636; EC 7.1.2.2): A6W98_RS00575 (WP_042456520.1, 78 aa)
- AtpZ, FoF1-type ATP synthase AtpZ/Atp1/AtpQ subunit, putative Ca2+/Mg2+ transporter (COG5336; EC 7.1.2.2): A6W98_RS00585 (WP_042456527.1, 111 aa)
Not found in this genome: AtpI (COG3312), Atp1 (COG5756), AtpR (COG5757)

Pathway or system: FoF1-type ATP synthase.
